Pathway: Peptidoglycan biosynthesis - Streptomyces nigrescens
KEGG pathway snig00550
Organism: Streptomyces nigrescens (Prokaryotes > Bacteria > Actinomycetota > Streptomyces)
Genes are placed on KEGG's reference pathway by orthology. The organism may not use every step.
Class: Metabolism > Glycan biosynthesis and metabolism

Peptidoglycan is a macromolecule made of long aminosugar strands cross-linked by short peptides. It forms the cell wall in bacteria surrounding the cytoplasmic membrane. The glycan strands are typically comprised of repeating N-acetylglucosamine (GlcNAc) and N-acetylmuramic acid (MurNAc) disaccharides. Each MurNAc is linked to a peptide of three to five amino acid residues. Disaccharide subunits are first assembled on the cytoplasmic side of the bacterial membrane on a polyisoprenoid anchor (lipid I and II). Polymerization of disaccharide subunits by transglycosylases and cross-linking of glycan strands by transpeptidases occur on the other side of the membrane. Bacterial cell wall biosynthesis inhibitors form a major class of antibiotics.

Reactions
* UDP-N-acetyl-alpha-D-glucosamine => UDP-N-acetyl-3-(1-carboxyvinyl)-D-glucosamine. Phosphoenolpyruvate + UDP-N-acetyl-alpha-D-glucosamine <=> UDP-N-acetyl-3-(1-carboxyvinyl)-D-glucosamine + Orthophosphate (R00660, EC 2.5.1.7). Catalysed by UDP-N-acetylglucosamine 1-carboxyvinyltransferase: murA (HEK616_04260), HEK616_50890.
* UDP-N-acetyl-3-(1-carboxyvinyl)-D-glucosamine => UDP-N-acetylmuramate. UDP-N-acetylmuramate + NAD+ <=> UDP-N-acetyl-3-(1-carboxyvinyl)-D-glucosamine + NADH + H+ (R03191, EC 1.3.1.98). Catalysed by UDP-N-acetylmuramate dehydrogenase: murB (HEK616_73810).
* UDP-N-acetylmuramate => UDP-N-acetylmuramoyl-L-alanine. ATP + UDP-N-acetylmuramate + L-Alanine <=> ADP + Orthophosphate + UDP-N-acetylmuramoyl-L-alanine (R03193, EC 6.3.2.8). Catalysed by UDP-N-acetylmuramate--alanine ligase: murC (HEK616_50350).
* UDP-N-acetylmuramoyl-L-alanine => UDP-N-acetylmuramoyl-L-alanyl-D-glutamate. ATP + UDP-N-acetylmuramoyl-L-alanine + D-Glutamate <=> ADP + Orthophosphate + UDP-N-acetylmuramoyl-L-alanyl-D-glutamate (R02783, EC 6.3.2.9). Catalysed by UDP-N-acetylmuramoylalanine--D-glutamate ligase: murD (HEK616_14130).
* UDP-N-acetylmuramoyl-L-alanyl-gamma-D-glutamyl-L-lysine + D-Alanyl-D-alanine => UDPMurNAc(oyl-L-Ala-D-gamma-Glu-L-Lys-D-Ala-D-Ala). ATP + UDP-N-acetylmuramoyl-L-alanyl-gamma-D-glutamyl-L-lysine + D-Alanyl-D-alanine <=> ADP + Orthophosphate + UDPMurNAc(oyl-L-Ala-D-gamma-Glu-L-Lys-D-Ala-D-Ala) (R04573, EC 6.3.2.10). Catalysed by UDP-N-acetylmuramoyl-tripeptide--D-alanyl-D-alanine ligase: murF (HEK616_14110).
* UDPMurNAc(oyl-L-Ala-D-gamma-Glu-L-Lys-D-Ala-D-Ala) + di-trans,poly-cis-Undecaprenyl phosphate => MurAc(oyl-L-Ala-D-gamma-Glu-L-Lys-D-Ala-D-Ala)-diphospho-undecaprenol. UDPMurNAc(oyl-L-Ala-D-gamma-Glu-L-Lys-D-Ala-D-Ala) + di-trans,poly-cis-Undecaprenyl phosphate <=> UMP + MurAc(oyl-L-Ala-D-gamma-Glu-L-Lys-D-Ala-D-Ala)-diphospho-undecaprenol (R05629, EC 2.7.8.13). Catalysed by phospho-N-acetylmuramoyl-pentapeptide-transferase: mraY (HEK616_14120).
* MurAc(oyl-L-Ala-D-gamma-Glu-L-Lys-D-Ala-D-Ala)-diphospho-undecaprenol => Undecaprenyl-diphospho-N-acetylmuramoyl-(N-acetylglucosamine)-L-alanyl-gamma-D-glutamyl-L-lysyl-D-alanyl-D-alanine. MurAc(oyl-L-Ala-D-gamma-Glu-L-Lys-D-Ala-D-Ala)-diphospho-undecaprenol + UDP-N-acetyl-alpha-D-glucosamine <=> Undecaprenyl-diphospho-N-acetylmuramoyl-(N-acetylglucosamine)-L-alanyl-gamma-D-glutamyl-L-lysyl-D-alanyl-D-alanine + UDP (R05662, EC 2.4.1.227). Catalysed by UDP-N-acetylglucosamine--N-acetylmuramyl-(pentapeptide) pyrophosphoryl-undecaprenol N-acetylglucosamine transferase: murG_1 (HEK616_14150), murG_2 (HEK616_56650).
* Undecaprenyl-diphospho-N-acetylmuramoyl-(N-acetylglucosamine)-L-alanyl-gamma-D-glutamyl-L-lysyl-D-alanyl-D-alanine => Undecaprenyl-diphospho-N-acetylmuramoyl-(N-acetylglucosamine)-L-alanyl-D-isoglutaminyl-L-lysyl-D-alanyl-D-alanine. ATP + Undecaprenyl-diphospho-N-acetylmuramoyl-(N-acetylglucosamine)-L-alanyl-gamma-D-glutamyl-L-lysyl-D-alanyl-D-alanine + Ammonia <=> ADP + Orthophosphate + Undecaprenyl-diphospho-N-acetylmuramoyl-(N-acetylglucosamine)-L-alanyl-D-isoglutaminyl-L-lysyl-D-alanyl-D-alanine (R05030, EC 6.3.5.13). Catalysed by lipid II isoglutaminyl synthase (glutamine-hydrolysing): HEK616_39570; lipid II isoglutaminyl synthase (glutamine-hydrolysing): HEK616_39560.
* UDP-N-acetylmuramoyl-L-alanyl-D-glutamate => UDP-N-acetylmuramoyl-L-alanyl-gamma-D-glutamyl-meso-2,6-diaminopimelate. ATP + UDP-N-acetylmuramoyl-L-alanyl-D-glutamate + meso-2,6-Diaminoheptanedioate <=> ADP + Orthophosphate + UDP-N-acetylmuramoyl-L-alanyl-gamma-D-glutamyl-meso-2,6-diaminopimelate (R02788, EC 6.3.2.13). Catalysed by UDP-N-acetylmuramoyl-L-alanyl-D-glutamate--2,6-diaminopimelate ligase: murE (HEK616_14100).
* UDP-N-acetylmuramoyl-L-alanyl-gamma-D-glutamyl-meso-2,6-diaminopimelate + D-Alanyl-D-alanine => UDP-N-acetylmuramoyl-L-alanyl-D-glutamyl-6-carboxy-L-lysyl-D-alanyl-D-alanine. ATP + UDP-N-acetylmuramoyl-L-alanyl-gamma-D-glutamyl-meso-2,6-diaminopimelate + D-Alanyl-D-alanine <=> ADP + Orthophosphate + UDP-N-acetylmuramoyl-L-alanyl-D-glutamyl-6-carboxy-L-lysyl-D-alanyl-D-alanine (R04617, EC 6.3.2.10). Catalysed by UDP-N-acetylmuramoyl-tripeptide--D-alanyl-D-alanine ligase: murF.
* UDP-N-acetylmuramoyl-L-alanyl-D-glutamyl-6-carboxy-L-lysyl-D-alanyl-D-alanine + di-trans,poly-cis-Undecaprenyl phosphate => Undecaprenyl-diphospho-N-acetylmuramoyl-L-alanyl-D-glutamyl-meso-2,6-diaminopimeloyl-D-alanyl-D-alanine. UDP-N-acetylmuramoyl-L-alanyl-D-glutamyl-6-carboxy-L-lysyl-D-alanyl-D-alanine + di-trans,poly-cis-Undecaprenyl phosphate <=> UMP + Undecaprenyl-diphospho-N-acetylmuramoyl-L-alanyl-D-glutamyl-meso-2,6-diaminopimeloyl-D-alanyl-D-alanine (R05630, EC 2.7.8.13). Catalysed by phospho-N-acetylmuramoyl-pentapeptide-transferase: mraY.
* Undecaprenyl-diphospho-N-acetylmuramoyl-L-alanyl-D-glutamyl-meso-2,6-diaminopimeloyl-D-alanyl-D-alanine => Undecaprenyl-diphospho-N-acetylmuramoyl-(N-acetylglucosamine)-L-alanyl-D-glutamyl-meso-2,6-diaminopimeloyl-D-alanyl-D-alanine. Undecaprenyl-diphospho-N-acetylmuramoyl-L-alanyl-D-glutamyl-meso-2,6-diaminopimeloyl-D-alanyl-D-alanine + UDP-N-acetyl-alpha-D-glucosamine <=> Undecaprenyl-diphospho-N-acetylmuramoyl-(N-acetylglucosamine)-L-alanyl-D-glutamyl-meso-2,6-diaminopimeloyl-D-alanyl-D-alanine + UDP (R05032, EC 2.4.1.227). Catalysed by UDP-N-acetylglucosamine--N-acetylmuramyl-(pentapeptide) pyrophosphoryl-undecaprenol N-acetylglucosamine transferase: murG_1, murG_2.
* UDP-N-acetyl-3-(1-carboxyvinyl)-D-glucosamine => UDP-N-acetylmuramate. UDP-N-acetylmuramate + NADP+ <=> UDP-N-acetyl-3-(1-carboxyvinyl)-D-glucosamine + NADPH + H+ (R03192, EC 1.3.1.98). Catalysed by UDP-N-acetylmuramate dehydrogenase: murB.
* D-Alanine <=> D-Alanyl-D-alanine. ATP + 2 D-Alanine <=> ADP + Orthophosphate + D-Alanyl-D-alanine (R01150, EC 6.3.2.4). Catalysed by D-alanine-D-alanine ligase: ddl (HEK616_54730), ddlA (HEK616_77290).
* trans,trans-Farnesyl diphosphate => di-trans,poly-cis-Undecaprenyl diphosphate. trans,trans-Farnesyl diphosphate + 8 Isopentenyl diphosphate <=> di-trans,poly-cis-Undecaprenyl diphosphate + 8 Diphosphate (R06447, EC 2.5.1.31). Catalysed by undecaprenyl diphosphate synthase: uppS1 (HEK616_08910).
* di-trans,poly-cis-Undecaprenyl diphosphate => di-trans,poly-cis-Undecaprenyl phosphate. di-trans,poly-cis-Undecaprenyl diphosphate + H2O <=> di-trans,poly-cis-Undecaprenyl phosphate + Orthophosphate (R05627, EC 3.6.1.27). Catalysed by undecaprenyl-diphosphatase: uppP1 (HEK616_26170); undecaprenyl-diphosphatase: HEK616_64900.

Other genes on the map
* HEK616_07810: penicillin-binding protein [K05364]
* HEK616_07880: penicillin-binding protein 2 [K05515; EC 3.4.16.4]
* HEK616_07890: rod shape-determining protein RodA [K05837; EC 2.4.99.28]
* HEK616_09030: D-alanyl-D-alanine carboxypeptidase [K07258; EC 3.4.16.4]
* HEK616_14090: cell division protein [K03587; EC 3.4.16.4]
* HEK616_14140: cell division protein FtsW [K03588; EC 2.4.99.28]
* HEK616_41840: D-alanyl-D-alanine carboxypeptidase [K07258; EC 3.4.16.4]
* HEK616_45200: D-alanyl-D-alanine carboxypeptidase [K07258; EC 3.4.16.4]
* HEK616_57440: peptidoglycan glycosyltransferase [K03588; EC 2.4.99.28]
* HEK616_57450: penicillin-binding protein [K05364]
* HEK616_60010: penicillin-binding protein [K05366; EC 2.4.99.28, 3.4.16.4]
* HEK616_60890: penicillin-binding protein [K05364]
* HEK616_61730: D-alanyl-D-alanine carboxypeptidase [K07258; EC 3.4.16.4]
* HEK616_63900: D-alanyl-D-alanine carboxypeptidase [K07258; EC 3.4.16.4]
* HEK616_65930: D-alanyl-D-alanine carboxypeptidase [K07259; EC 3.4.16.4, 3.4.21.-]
* HEK616_69930: penicillin-binding protein [K05364]
* HEK616_69940: peptidoglycan glycosyltransferase [K03588; EC 2.4.99.28]

Compounds on the reference map, across all species
UDP-N-acetyl-alpha-D-glucosamine; D-Alanine; trans,trans-Farnesyl diphosphate; UDP-N-acetylmuramoyl-L-alanyl-D-glutamate; D-Alanyl-D-alanine; UDP-N-acetylmuramate; UDP-N-acetylmuramoyl-L-alanine; di-trans,poly-cis-Undecaprenyl diphosphate; UDP-N-acetyl-3-(1-carboxyvinyl)-D-glucosamine; UDPMurNAc(oyl-L-Ala-D-gamma-Glu-L-Lys-D-Ala-D-Ala); MurAc(oyl-L-Ala-D-gamma-Glu-L-Lys-D-Ala-D-Ala)-diphospho-undecaprenol; UDP-N-acetylmuramoyl-L-alanyl-gamma-D-glutamyl-meso-2,6-diaminopimelate; UDP-N-acetylmuramoyl-L-alanyl-D-glutamyl-6-carboxy-L-lysyl-D-alanyl-D-alanine; UDP-N-acetylmuramoyl-L-alanyl-gamma-D-glutamyl-L-lysine; Undecaprenyl-diphospho-N-acetylmuramoyl-(N-acetylglucosamine)-L-alanyl-gamma-D-glutamyl-L-lysyl-D-alanyl-D-alanine; Undecaprenyl-diphospho-N-acetylmuramoyl-(N-acetylglucosamine)-L-alanyl-D-isoglutaminyl-L-lysyl-D-alanyl-D-alanine; Undecaprenyl-diphospho-N-acetylmuramoyl-(N-acetylglucosamine)-L-alanyl-D-isoglutaminyl-L-lysyl-(glycyl)5-D-alanyl-D-alanine; Crosslinked peptidoglycan; Undecaprenyl-diphospho-N-acetylmuramoyl-L-alanyl-D-glutamyl-meso-2,6-diaminopimeloyl-D-alanyl-D-alanine; Undecaprenyl-diphospho-N-acetylmuramoyl-(N-acetylglucosamine)-L-alanyl-D-glutamyl-meso-2,6-diaminopimeloyl-D-alanyl-D-alanine; Undecaprenyl-diphospho-N-acetylmuramoyl-(N-acetylglucosamine)-L-alanyl-D-isoglutaminyl-L-lysyl-(glycyl)-D-alanyl-D-alanine; Undecaprenyl-diphospho-N-acetylmuramoyl-(N-acetylglucosamine)-L-alanyl-D-isoglutaminyl-L-lysyl-(glycyl)3-D-alanyl-D-alanine; Undecaprenyl-diphospho-N-acetylmuramoyl-(N-acetylglucosamine)-L-alanyl-gamma-D-glutamyl-L-lysyl-(L-alanyl-L-alanyl)-D-alanyl-D-alanine; Undecaprenyl-diphospho-N-acetylmuramoyl-(N-acetylglucosamine)-L-alanyl-gamma-D-glutamyl-L-lysyl-(L-alanyl)-D-alanyl-D-alanine; di-trans,poly-cis-Undecaprenyl phosphate; di-trans,poly-cis-Undecaprenol; UDP-N-acetyl-alpha-D-muramoyl-L-alanyl-L-glutamate

Related pathways
* D-Amino acid metabolism; Amino sugar and nucleotide sugar metabolism; Terpenoid backbone biosynthesis
